Pyrimidine metabolism in Aeromonas bestiarum
Subsystem of Aeromonas_bestiarum_S6_bc6_testmultiplegenomes (TheMEMOLab/SalmonMicrobialGenomeAtlas_SMGA), a genome-scale metabolic model of Aeromonas bestiarum. It holds 68 reactions and 41 genes.
The model file names no subsystems; reactions are grouped by the subsystem or pathway that their identifiers have in BiGG, VMH, KEGG or MetaCyc, so a group may be only a fragment of its pathway.

reaction | equation | compartment | EC | gene rule | PMID
R_rxn00107: ATP 2 deoxy 5 hydroxymethylcytidine 5 diphosphate phosphotransferase | ATP + 2do5hmc5dp => ADP + 2do5hmc5tp | cytosol | 2.7.4.6 | Aeromonas_bestiarum_S6_bc6__testmultiplegenomes.RAST.CDS.1871 | -
R_rxn00117: ATP UDP phosphotransferase | ATP + UDP <=> ADP + UTP | cytosol | 2.7.4.6 | Aeromonas_bestiarum_S6_bc6__testmultiplegenomes.RAST.CDS.1871 | -
R_rxn00368: UTP cytidine 5 phosphotransferase | UTP + Cytidine => H+ + UDP + CMP | cytosol | 2.7.1.48 | Aeromonas_bestiarum_S6_bc6__testmultiplegenomes.RAST.CDS.1301 | -
R_rxn00410: UTP ammonia ligase ADP forming | ATP + Ammonium + UTP => 2 H+ + ADP + Phosphate + CTP | cytosol | 6.3.4.2 | Aeromonas_bestiarum_S6_bc6__testmultiplegenomes.RAST.CDS.2801 | -
R_rxn00367: CTP diphosphohydrolase diphosphate forming | H2O + CTP => 2 H+ + Diphosphate + CMP | cytosol | 3.6.1.-, 3.6.1.65, 3.6.1.8 | Aeromonas_bestiarum_S6_bc6__testmultiplegenomes.RAST.CDS.2802 | -
R_rxn00407: CTP aminohydrolase | H2O + H+ + CTP => Ammonium + UTP | cytosol | 3.5.4.13 | Aeromonas_bestiarum_S6_bc6__testmultiplegenomes.RAST.CDS.1300 | -
R_rxn00412: UTP L glutamine amido ligase ADP forming | ATP + H2O + L-Glutamine + UTP => 2 H+ + ADP + Phosphate + L-Glutamate + CTP | cytosol | 6.3.4.2 | Aeromonas_bestiarum_S6_bc6__testmultiplegenomes.RAST.CDS.2801 | -
R_rxn00409: ATP CDP phosphotransferase | ATP + CDP <=> ADP + CTP | cytosol | 2.7.4.6 | Aeromonas_bestiarum_S6_bc6__testmultiplegenomes.RAST.CDS.1871 | -
R_rxn05235: 2 Deoxyuridine 5 triphosphate oxydized thioredoxin 2 oxidoreductase | CTP + Reduced thioredoxin => H2O + DCTP + Oxidized thioredoxin | cytosol | 1.17.4.2 | Aeromonas_bestiarum_S6_bc6__testmultiplegenomes.RAST.CDS.181 | -
R_rxn01672: dCTP aminohydrolase | H2O + H+ + DCTP => Ammonium + DUTP | cytosol | 3.5.4.13 | Aeromonas_bestiarum_S6_bc6__testmultiplegenomes.RAST.CDS.1300 | -
R_rxn01519: dUTP nucleotidohydrolase | H2O + DUTP => 2 H+ + Diphosphate + DUMP | cytosol | 3.6.1.19, 3.6.1.23 | Aeromonas_bestiarum_S6_bc6__testmultiplegenomes.RAST.CDS.3728 | -
R_rxn01517: ATP dUMP phosphotransferase | ATP + H+ + DUMP <=> ADP + DUDP | cytosol | 2.7.4.4, 2.7.4.9 | Aeromonas_bestiarum_S6_bc6__testmultiplegenomes.RAST.CDS.1276 | -
R_rxn01678: ATP dUDP phosphotransferase | ATP + DUDP <=> ADP + DUTP | cytosol | 2.7.4.6 | Aeromonas_bestiarum_S6_bc6__testmultiplegenomes.RAST.CDS.1871 | -
R_rxn01679: dUTP uridine 5 phosphotransferase | Uridine + DUTP <=> H+ + UMP + DUDP | cytosol | 2.7.1.48 | Aeromonas_bestiarum_S6_bc6__testmultiplegenomes.RAST.CDS.1301 | -
R_rxn01706: dUTP cytidine 5 phosphotransferase | Cytidine + DUTP <=> H+ + CMP + DUDP | cytosol | 2.7.1.48 | Aeromonas_bestiarum_S6_bc6__testmultiplegenomes.RAST.CDS.1301 | -
R_rxn00119: ATP UMP phosphotransferase | ATP + H+ + UMP <=> ADP + UDP | cytosol | 2.7.4.14, 2.7.4.22, 2.7.4.4 | Aeromonas_bestiarum_S6_bc6__testmultiplegenomes.RAST.CDS.128 | -
R_rxn00708: Uridine 5 monophosphate phosphohydrolase | H2O + UMP => Phosphate + Uridine | cytosol | 3.1.3.5 | (Aeromonas_bestiarum_S6_bc6__testmultiplegenomes.RAST.CDS.3593 or Aeromonas_bestiarum_S6_bc6__testmultiplegenomes.RAST.CDS.587 or Aeromonas_bestiarum_S6_bc6__testmultiplegenomes.RAST.CDS.2795) or (Aeromonas_bestiarum_S6_bc6__testmultiplegenomes.RAST.CDS.1580 or Aeromonas_bestiarum_S6_bc6__testmultiplegenomes.RAST.CDS.2429 or Aeromonas_bestiarum_S6_bc6__testmultiplegenomes.RAST.CDS.4653 or Aeromonas_bestiarum_S6_bc6__testmultiplegenomes.RAST.CDS.1581) or Aeromonas_bestiarum_S6_bc6__testmultiplegenomes.RAST.CDS.2795 | -
R_rxn00709: ATP uridine 5 phosphotransferase | ATP + Uridine => H+ + ADP + UMP | cytosol | 2.7.1.48 | Aeromonas_bestiarum_S6_bc6__testmultiplegenomes.RAST.CDS.1301 | -
R_rxn00715: ITP uridine 5 phosphotransferase | ITP + Uridine <=> H+ + UMP + IDP | cytosol | 2.7.1.48 | Aeromonas_bestiarum_S6_bc6__testmultiplegenomes.RAST.CDS.1301 | -
R_rxn00707: ITP cytidine 5 phosphotransferase | Cytidine + ITP <=> H+ + CMP + IDP | cytosol | 2.7.1.48 | Aeromonas_bestiarum_S6_bc6__testmultiplegenomes.RAST.CDS.1301 | -
R_rxn01129: dATP uridine 5 phosphotransferase | Uridine + DATP <=> H+ + UMP + DADP | cytosol | 2.7.1.48 | Aeromonas_bestiarum_S6_bc6__testmultiplegenomes.RAST.CDS.1301 | -
R_rxn01128: dATP cytidine 5 phosphotransferase | Cytidine + DATP <=> H+ + CMP + DADP | cytosol | 2.7.1.48 | Aeromonas_bestiarum_S6_bc6__testmultiplegenomes.RAST.CDS.1301 | -
R_rxn01370: dGTP uridine 5 phosphotransferase | Uridine + DGTP <=> H+ + UMP + DGDP | cytosol | 2.7.1.48 | Aeromonas_bestiarum_S6_bc6__testmultiplegenomes.RAST.CDS.1301 | -
R_rxn01510: dGTP cytidine 5 phosphotransferase | Cytidine + DGTP <=> H+ + CMP + DGDP | cytosol | 2.7.1.48 | Aeromonas_bestiarum_S6_bc6__testmultiplegenomes.RAST.CDS.1301 | -
R_rxn01674: dCTP uridine 5 phosphotransferase | Uridine + DCTP <=> H+ + UMP + DCDP | cytosol | 2.7.1.48 | Aeromonas_bestiarum_S6_bc6__testmultiplegenomes.RAST.CDS.1301 | -
R_rxn01219: ATP dCMP phosphotransferase | ATP + H+ + DCMP <=> ADP + DCDP | cytosol | 2.7.4.14, 2.7.4.25 | Aeromonas_bestiarum_S6_bc6__testmultiplegenomes.RAST.CDS.1727 | -
R_rxn01673: ATP dCDP phosphotransferase | ATP + DCDP <=> ADP + DCTP | cytosol | 2.7.4.6 | Aeromonas_bestiarum_S6_bc6__testmultiplegenomes.RAST.CDS.1871 | -
R_rxn01705: dCTP cytidine 5 phosphotransferase | Cytidine + DCTP <=> H+ + CMP + DCDP | cytosol | 2.7.1.48 | Aeromonas_bestiarum_S6_bc6__testmultiplegenomes.RAST.CDS.1301 | -
R_rxn00712: UTP uridine 5 phosphotransferase | UTP + Uridine => H+ + UDP + UMP | cytosol | 2.7.1.48 | Aeromonas_bestiarum_S6_bc6__testmultiplegenomes.RAST.CDS.1301 | -
R_rxn00713: GTP uridine 5 phosphotransferase | GTP + Uridine => H+ + UMP + GDP | cytosol | 2.7.1.48 | Aeromonas_bestiarum_S6_bc6__testmultiplegenomes.RAST.CDS.1301 | -
R_rxn00797: Uridine ribohydrolase | H2O + Uridine <=> Uracil + D-Ribose | cytosol | 3.2.2.3, 3.2.2.8 | Aeromonas_bestiarum_S6_bc6__testmultiplegenomes.RAST.CDS.429 | -
R_rxn01541: Cytidine ribohydrolase | H2O + Cytidine <=> Cytosine + D-Ribose | cytosol | 3.2.2.3, 3.2.2.8 | Aeromonas_bestiarum_S6_bc6__testmultiplegenomes.RAST.CDS.429 | -
R_rxn00362: Cytidine 5 monophosphate phosphoribohydrolase | H2O + CMP <=> Cytosine + Alpha-D-Ribose 5-phosphate | cytosol | 3.2.2.10 | Aeromonas_bestiarum_S6_bc6__testmultiplegenomes.RAST.CDS.103 | -
R_rxn00717: Cytosine aminohydrolase | H2O + H+ + Cytosine => Ammonium + Uracil | cytosol | 3.5.4.1 | Aeromonas_bestiarum_S6_bc6__testmultiplegenomes.RAST.CDS.3610 | -
R_rxn00711: UMP diphosphate phospho alpha D ribosyltransferase | 5-Phospho-alpha-D-ribose 1-diphosphate + Uracil => H+ + Diphosphate + UMP | cytosol | 2.4.2.9 | Aeromonas_bestiarum_S6_bc6__testmultiplegenomes.RAST.CDS.597 | -
R_rxn00776: uracil hydro lyase adding D ribose 5 phosphatepseudouridine 5 phosphate forming | Alpha-D-Ribose 5-phosphate + Uracil => H2O + Pseudouridine 5 phosphate | cytosol | 3.2.-.-, 4.2.1.70 | Aeromonas_bestiarum_S6_bc6__testmultiplegenomes.RAST.CDS.4557 | -
R_rxn01366: Uridine phosphate alpha D ribosyltransferase | Phosphate + Uridine <=> Uracil + Alpha-D-Ribose 1-phosphate | cytosol | 2.4.2.2, 2.4.2.3 | Aeromonas_bestiarum_S6_bc6__testmultiplegenomes.RAST.CDS.426 | -
R_rxn01799: deoxyuridine orthophosphate 2 deoxy D ribosyltransferase | Phosphate + Deoxyuridine <=> Uracil + 2-Deoxy-D-ribose 1-phosphate | cytosol | 2.4.2.1, 2.4.2.23, 2.4.2.3 | Aeromonas_bestiarum_S6_bc6__testmultiplegenomes.RAST.CDS.4295 or Aeromonas_bestiarum_S6_bc6__testmultiplegenomes.RAST.CDS.2258 | -
R_rxn01146: thymidine phosphate deoxy alpha D ribosyltransferase | Phosphate + Thymidine <=> Thymine + 2-Deoxy-D-ribose 1-phosphate | cytosol | 2.4.2.2, 2.4.2.4 | Aeromonas_bestiarum_S6_bc6__testmultiplegenomes.RAST.CDS.4293 | -
R_rxn01516: dTTP uridine 5 phosphotransferase | Uridine + DTTP => H+ + UMP + DTDP | cytosol | 2.7.1.48 | Aeromonas_bestiarum_S6_bc6__testmultiplegenomes.RAST.CDS.1301 | -
R_rxn01512: ATP dTDP phosphotransferase | ATP + DTDP <=> ADP + DTTP | cytosol | 2.7.4.6 | Aeromonas_bestiarum_S6_bc6__testmultiplegenomes.RAST.CDS.1871 | -
R_rxn01515: dTTP cytidine 5 phosphotransferase | Cytidine + DTTP => H+ + CMP + DTDP | cytosol | 2.7.1.48 | Aeromonas_bestiarum_S6_bc6__testmultiplegenomes.RAST.CDS.1301 | -
R_rxn01513: ATP dTMP phosphotransferase | ATP + H+ + DTMP <=> ADP + DTDP | cytosol | 2.7.4.12, 2.7.4.13, 2.7.4.9 | Aeromonas_bestiarum_S6_bc6__testmultiplegenomes.RAST.CDS.1276 | -
R_rxn01520: 5 10 Methylenetetrahydrofolate dUMP C methyltransferase | 5,10-Methylenetetrahydrofolate + DUMP => 7,8-Dihydrofolate + DTMP | cytosol | 2.1.1.45 | Aeromonas_bestiarum_S6_bc6__testmultiplegenomes.RAST.CDS.2958 | -
R_rxn01145: Thymidylate 5 phosphohydrolase | H2O + DTMP => Phosphate + Thymidine | cytosol | 3.1.3.35, 3.1.3.5 | (Aeromonas_bestiarum_S6_bc6__testmultiplegenomes.RAST.CDS.2795 or Aeromonas_bestiarum_S6_bc6__testmultiplegenomes.RAST.CDS.3593 or Aeromonas_bestiarum_S6_bc6__testmultiplegenomes.RAST.CDS.587) or (Aeromonas_bestiarum_S6_bc6__testmultiplegenomes.RAST.CDS.1580 or Aeromonas_bestiarum_S6_bc6__testmultiplegenomes.RAST.CDS.4653 or Aeromonas_bestiarum_S6_bc6__testmultiplegenomes.RAST.CDS.2429 or Aeromonas_bestiarum_S6_bc6__testmultiplegenomes.RAST.CDS.1581) or Aeromonas_bestiarum_S6_bc6__testmultiplegenomes.RAST.CDS.2795 | -
R_rxn01143: ATP thymidine 5 phosphotransferase | ATP + Thymidine => H+ + ADP + DTMP | cytosol | 2.7.1.21 | Aeromonas_bestiarum_S6_bc6__testmultiplegenomes.RAST.CDS.1712 | -
R_rxn01521: 2 Deoxyuridine 5 monophosphate phosphohydrolase | H2O + DUMP => Phosphate + Deoxyuridine | cytosol | 3.1.3.5 | Aeromonas_bestiarum_S6_bc6__testmultiplegenomes.RAST.CDS.2795 or Aeromonas_bestiarum_S6_bc6__testmultiplegenomes.RAST.CDS.2795 or (Aeromonas_bestiarum_S6_bc6__testmultiplegenomes.RAST.CDS.2429 or Aeromonas_bestiarum_S6_bc6__testmultiplegenomes.RAST.CDS.1580 or Aeromonas_bestiarum_S6_bc6__testmultiplegenomes.RAST.CDS.4653 or Aeromonas_bestiarum_S6_bc6__testmultiplegenomes.RAST.CDS.1581) or (Aeromonas_bestiarum_S6_bc6__testmultiplegenomes.RAST.CDS.3593 or Aeromonas_bestiarum_S6_bc6__testmultiplegenomes.RAST.CDS.587 or Aeromonas_bestiarum_S6_bc6__testmultiplegenomes.RAST.CDS.2795) | -
R_rxn01518: ATP deoxyuridine 5 phosphotransferase | ATP + Deoxyuridine => H+ + ADP + DUMP | cytosol | 2.7.1.21 | Aeromonas_bestiarum_S6_bc6__testmultiplegenomes.RAST.CDS.1712 | -
R_rxn00463: Uridine triphosphate pyrophosphohydrolase | H2O + UTP => 2 H+ + Diphosphate + UMP | cytosol | 3.6.1.19, 3.6.1.8 | Aeromonas_bestiarum_S6_bc6__testmultiplegenomes.RAST.CDS.2802 | -
R_rxn05236: 2 Deoxyuridine 5 triphosphate oxydized thioredoxin 2 oxidoreductase | UTP + Reduced thioredoxin => H2O + DUTP + Oxidized thioredoxin | cytosol | 1.17.4.2 | Aeromonas_bestiarum_S6_bc6__testmultiplegenomes.RAST.CDS.181 | -
R_rxn00363: Cytidine 5 monophosphate phosphohydrolase | H2O + CMP => Phosphate + Cytidine | cytosol | 3.1.3.5, 3.1.3.91 | (Aeromonas_bestiarum_S6_bc6__testmultiplegenomes.RAST.CDS.2795 or Aeromonas_bestiarum_S6_bc6__testmultiplegenomes.RAST.CDS.587 or Aeromonas_bestiarum_S6_bc6__testmultiplegenomes.RAST.CDS.3593) or (Aeromonas_bestiarum_S6_bc6__testmultiplegenomes.RAST.CDS.1580 or Aeromonas_bestiarum_S6_bc6__testmultiplegenomes.RAST.CDS.4653 or Aeromonas_bestiarum_S6_bc6__testmultiplegenomes.RAST.CDS.2429 or Aeromonas_bestiarum_S6_bc6__testmultiplegenomes.RAST.CDS.1581) or Aeromonas_bestiarum_S6_bc6__testmultiplegenomes.RAST.CDS.2795 | -
R_rxn00365: ATP cytidine 5 phosphotransferase | ATP + Cytidine => H+ + ADP + CMP | cytosol | 2.7.1.-, 2.7.1.213, 2.7.1.48 | Aeromonas_bestiarum_S6_bc6__testmultiplegenomes.RAST.CDS.1301 | -
R_rxn00369: GTP cytidine 5 phosphotransferase | GTP + Cytidine => H+ + GDP + CMP | cytosol | 2.7.1.-, 2.7.1.48 | Aeromonas_bestiarum_S6_bc6__testmultiplegenomes.RAST.CDS.1301 | -
R_rxn01368: Cytidine aminohydrolase | H2O + H+ + Cytidine => Ammonium + Uridine | cytosol | 3.5.4.5 | Aeromonas_bestiarum_S6_bc6__testmultiplegenomes.RAST.CDS.1486 | -
R_rxn00364: ATP CMP phosphotransferase | ATP + H+ + CMP <=> ADP + CDP | cytosol | 2.7.4.14, 2.7.4.25 | Aeromonas_bestiarum_S6_bc6__testmultiplegenomes.RAST.CDS.1727 | -
R_rxn06076: 2 Deoxycytidine diphosphate oxidized thioredoxin 2 oxidoreductase | CDP + Reduced thioredoxin => H2O + DCDP + Oxidized thioredoxin | cytosol | 1.17.4.1 | Aeromonas_bestiarum_S6_bc6__testmultiplegenomes.RAST.CDS.1190 or Aeromonas_bestiarum_S6_bc6__testmultiplegenomes.RAST.CDS.1191 | -
R_rxn00414: hydrogen carbonate L glutamine amido ligase ADP forming carbamate phosphorylating | 2 ATP + H2O + L-Glutamine + Bicarbonate => 2 H+ + 2 ADP + Phosphate + L-Glutamate + Carbamoyl phosphate | cytosol | 6.3.5.5 | Aeromonas_bestiarum_S6_bc6__testmultiplegenomes.RAST.CDS.709 and Aeromonas_bestiarum_S6_bc6__testmultiplegenomes.RAST.CDS.710 | -
R_rxn01018: carbamoyl phosphate L aspartate carbamoyltransferase | Carbamoyl phosphate + L-Aspartate => H+ + Phosphate + N-Carbamoyl-L-aspartate | cytosol | 2.1.3.2 | Aeromonas_bestiarum_S6_bc6__testmultiplegenomes.RAST.CDS.3407 or Aeromonas_bestiarum_S6_bc6__testmultiplegenomes.RAST.CDS.3408 | -
R_rxn01465: S dihydroorotate amidohydrolase | H2O + dhor_S <=> H+ + N-Carbamoyl-L-aspartate | cytosol | 3.5.2.3 | Aeromonas_bestiarum_S6_bc6__testmultiplegenomes.RAST.CDS.1637 | -
R_rxn01025: 5 Methylcytosine aminohydrolase | H2O + H+ + 5mtc => Ammonium + Thymine | cytosol | 3.5.4.1 | Aeromonas_bestiarum_S6_bc6__testmultiplegenomes.RAST.CDS.3610 | -
R_rxn01218: 2 Deoxycytidine 5 monophosphate phosphohydrolase | H2O + DCMP => Phosphate + Deoxycytidine | cytosol | 3.1.3.-, 3.1.3.5 | Aeromonas_bestiarum_S6_bc6__testmultiplegenomes.RAST.CDS.2795 or (Aeromonas_bestiarum_S6_bc6__testmultiplegenomes.RAST.CDS.1581 or Aeromonas_bestiarum_S6_bc6__testmultiplegenomes.RAST.CDS.4653 or Aeromonas_bestiarum_S6_bc6__testmultiplegenomes.RAST.CDS.1580 or Aeromonas_bestiarum_S6_bc6__testmultiplegenomes.RAST.CDS.2429) or (Aeromonas_bestiarum_S6_bc6__testmultiplegenomes.RAST.CDS.3593 or Aeromonas_bestiarum_S6_bc6__testmultiplegenomes.RAST.CDS.587 or Aeromonas_bestiarum_S6_bc6__testmultiplegenomes.RAST.CDS.2795) | -
R_rxn01800: Deoxycytidine aminohydrolase | H2O + H+ + Deoxycytidine => Ammonium + Deoxyuridine | cytosol | 3.5.4.14, 3.5.4.5 | Aeromonas_bestiarum_S6_bc6__testmultiplegenomes.RAST.CDS.1486 | -
R_rxn01362: Orotidine 5 phosphate diphosphate phospho alpha D ribosyl transferase | 5-Phospho-alpha-D-ribose 1-diphosphate + Orotate => H+ + Diphosphate + Orotidine 5'-phosphate | cytosol | 2.4.2.10 | Aeromonas_bestiarum_S6_bc6__testmultiplegenomes.RAST.CDS.3522 | -
R_rxn00710: orotidine 5 phosphate carboxy lyase UMP forming | H+ + Orotidine 5'-phosphate => CO2 + UMP | cytosol | 4.1.1.23 | Aeromonas_bestiarum_S6_bc6__testmultiplegenomes.RAST.CDS.1722 | -
R_rxn02375: ATP pseudouridine 5 phosphotransferase | ATP + psdurdn => H+ + ADP + Pseudouridine 5 phosphate | cytosol | 2.7.1.83 | Aeromonas_bestiarum_S6_bc6__testmultiplegenomes.RAST.CDS.4556 | -
R_rxn05289: NADPH oxidized thioredoxin oxidoreductase | NADP+ + Reduced thioredoxin => H+ + NADPH + Oxidized thioredoxin | cytosol | 1.6.4.5, 1.8.1.9 | Aeromonas_bestiarum_S6_bc6__testmultiplegenomes.RAST.CDS.1520 | -
R_rxn06075: 2 Deoxyuridine 5 diphosphate oxidized thioredoxin 2 oxidoreductase | UDP + Reduced thioredoxin => H2O + DUDP + Oxidized thioredoxin | cytosol | 1.17.4.1 | Aeromonas_bestiarum_S6_bc6__testmultiplegenomes.RAST.CDS.1190 or Aeromonas_bestiarum_S6_bc6__testmultiplegenomes.RAST.CDS.1191 | -
R_rxn16149: 3 hydroxypropionate NADP plus oxidoreductase | NADP+ + 3-Hydroxypropanoate <=> H+ + NADPH + Malonate semialdehyde | cytosol | 1.1.1.-, 1.1.1.298 | Aeromonas_bestiarum_S6_bc6__testmultiplegenomes.RAST.CDS.4075 | -